Chromatin organisation > post-translational histone modification > histone lysine methylation > COMPASS histone trimethylation complex > auxiliary component S2Lb
Brachypodium distachyon, MapMan bin assignment (PLAZA 5.0)

Identifier: 12.3.3.1.4
Parent bin: Chromatin organisation > post-translational histone modification > histone lysine methylation > COMPASS histone trimethylation complex

Genes assigned to this bin (1):
- LOC100832902 (protein ANTHESIS POMOTING FACTOR 1)
